L-histidine degradation into L-glutamate in Polaribacter porphyrae

Class: Amino-acid degradation. Proteins placed by automatic annotation (unreviewed entries).

Sub-pathway: N-formimidoyl-L-glutamate from L-histidine
Step 1 of 3: histidine ammonia-lyase (EC 4.3.1.3). Genes: BTO18_02470 (A0A2S7WL09)
  L-histidine = trans-urocanate + NH4(+) [RHEA:21232]
Step 2 of 3: urocanate hydratase (EC 4.2.1.49). Genes: BTO18_17385 (A0A2S7WTN2)
  4-imidazolone-5-propanoate = trans-urocanate + H2O [RHEA:13101]
Step 3 of 3: imidazolonepropionase (EC 3.5.2.7). Genes: hutI (BTO18_01410, A0A2S7WK19)
  4-imidazolone-5-propanoate + H2O = N-formimidoyl-L-glutamate [RHEA:23660]

Not placed at a step:
Other members. Genes: BTO18_00780 (A0A2S7WK40)
